L-lysine degradation via saccharopine pathway in Marinobacter zhejiangensis

Class: Amino-acid degradation. Proteins placed by automatic annotation (unreviewed entries).

Sub-pathway: glutaryl-CoA from L-lysine
Step 6 of 6: dihydrolipoyllysine-residue succinyltransferase (EC 2.3.1.61). Genes: SAMN04487963_1903 (A0A1I4PAF7)
  N(6)-[(R)-dihydrolipoyl]-L-lysyl-[protein] + succinyl-CoA = N(6)-[(R)-S(8)-succinyldihydrolipoyl]-L-lysyl-[protein] + CoA [RHEA:15213]
